L-histidine biosynthesis in Halopseudomonas laoshanensis

Class: Amino-acid biosynthesis. Proteins placed by automatic annotation (unreviewed entries).

Sub-pathway: L-histidine from 5-phospho-alpha-D-ribose 1-diphosphate
Step 1 of 9: ATP phosphoribosyltransferase (EC 2.4.2.17). Genes: hisG (DT594_16145, A0A7V7GQR8)
  1-(5-phospho-beta-D-ribosyl)-ATP + diphosphate = 5-phospho-alpha-D-ribose 1-diphosphate + ATP [RHEA:18473]
Step 2 of 9: phosphoribosyl-ATP diphosphatase (EC 3.6.1.31). Genes: hisE (DT594_10935, A0A7V7KWW1)
  1-(5-phospho-beta-D-ribosyl)-ATP + H2O = 1-(5-phospho-beta-D-ribosyl)-5'-AMP + diphosphate + H(+) [RHEA:22828]
Step 3 of 9: phosphoribosyl-AMP cyclohydrolase (EC 3.5.4.19); phosphoribosyl-ATP diphosphatase (EC 3.6.1.31). Genes: hisI (DT594_10930, A0A7V7KUN5)
  1-(5-phospho-beta-D-ribosyl)-5'-AMP + H2O = 1-(5-phospho-beta-D-ribosyl)-5-[(5-phospho-beta-D-ribosylamino)methylideneamino]imidazole-4-carboxamide [RHEA:20049]
  1-(5-phospho-beta-D-ribosyl)-ATP + H2O = 1-(5-phospho-beta-D-ribosyl)-5'-AMP + diphosphate + H(+) [RHEA:22828]
Step 4 of 9: 1-(5-phosphoribosyl)-5-[(5-phosphoribosylamino)methylideneamino]imidazole-4-carboxamide isomerase (EC 5.3.1.16). Genes: hisA (DT594_16735, A0A7V7GPN1)
  1-(5-phospho-beta-D-ribosyl)-5-[(5-phospho-beta-D-ribosylamino)methylideneamino]imidazole-4-carboxamide = 5-[(5-phospho-1-deoxy-D-ribulos-1-ylimino)methylamino]-1-(5-phospho-beta-D-ribosyl)imidazole-4-carboxamide [RHEA:15469]
Step 5 of 9: imidazole glycerol-phosphate synthase (EC 4.3.2.10). Genes: DT594_17640 (A0A7V7GNU7), hisF (DT594_16740, A0A7V7GQB5)
  5-[(5-phospho-1-deoxy-D-ribulos-1-ylimino)methylamino]-1-(5-phospho-beta-D-ribosyl)imidazole-4-carboxamide + L-glutamine = D-erythro-1-(imidazol-4-yl)glycerol 3-phosphate + 5-amino-1-(5-phospho-beta-D-ribosyl)imidazole-4-carboxamide + L-glutamate + H(+) [RHEA:24793]
Step 5 of 9: imidazole glycerol-phosphate synthase (EC 4.3.2.10); glutaminase (EC 3.5.1.2). Genes: hisH (DT594_16730, A0A7V7GPM0), hisH (DT594_17635, A0A7V7KUR2)
  5-[(5-phospho-1-deoxy-D-ribulos-1-ylimino)methylamino]-1-(5-phospho-beta-D-ribosyl)imidazole-4-carboxamide + L-glutamine = D-erythro-1-(imidazol-4-yl)glycerol 3-phosphate + 5-amino-1-(5-phospho-beta-D-ribosyl)imidazole-4-carboxamide + L-glutamate + H(+) [RHEA:24793]
  L-glutamine + H2O = L-glutamate + NH4(+) [RHEA:15889]
Step 6 of 9: imidazoleglycerol-phosphate dehydratase (EC 4.2.1.19). Genes: hisB (DT594_16725, A0A7V7GS16)
  D-erythro-1-(imidazol-4-yl)glycerol 3-phosphate = 3-(imidazol-4-yl)-2-oxopropyl phosphate + H2O [RHEA:11040]
Step 7 of 9: histidinol-phosphate transaminase (EC 2.6.1.9). Genes: hisC (DT594_16155, A0A7V7KVG6), hisC (DT594_01540, A0A7V7KYD4)
  L-histidinol phosphate + 2-oxoglutarate = 3-(imidazol-4-yl)-2-oxopropyl phosphate + L-glutamate [RHEA:23744]
Step 9 of 9: histidinol dehydrogenase (EC 1.1.1.23). Genes: hisD (DT594_16150, A0A7V7GQR0)
  L-histidinol + 2 NAD(+) + H2O = L-histidine + 2 NADH + 3 H(+) [RHEA:20641]

Not placed at a step:
Other members. Genes: hisZ (DT594_08155, A0A7V7GTY5)
